Propanoate metabolism in Tessaracoccus massiliensis SIT6
Subsystem of AGORA2 Tessaracoccus massiliensis SIT6, a genome-scale metabolic model of Tessaracoccus massiliensis SIT6, version 2.01. It holds 8 reactions and 14 genes.

1. S Propane 1 2 diol dehydratase, EC 4.2.1.28
   (S)-propane-1,2-diol → H2O + Propanal  (cytosol)
   Genes: BN1186_RS11560 or BN1186_RS11550 or BN1186_RS11555

2. Acetoacetyl Coenzyme A:Acetate Coa-Transferase, EC 6.2.1.16
   Acetoacetate + ATP + CoA → Acetoacetyl-CoA + AMP + Diphosphate  (cytosol)
   Genes: (BN1186_RS03710 or BN1186_RS01090 or BN1186_RS11090) and unknown gene

3. Methylmalonyl-CoA mutase, EC 5.4.99.2
   Succinyl-CoA ⇌ (R)-methylmalonyl-CoA(5-)  (cytosol)
   Genes: BN1186_RS00450 or BN1186_RS00445

4. methylmalonyl-CoA epimerase, EC 5.1.99.1
   (R)-methylmalonyl-CoA(5-) ⇌ (S)-methylmalonyl-CoA(5-)  (cytosol)
   Genes: BN1186_RS13240

5. 2-Oxobutanoate formate lyase, EC 2.3.1.54
   2-Oxobutanoate + CoA → Formate + Propanoyl-CoA  (cytosol)
   Genes: BN1186_RS04530 or BN1186_RS04535

6. Phosphate acetyltransferase, EC 2.3.1.8
   phosphate + Propanoyl-CoA → CoA + Propanoyl phosphate  (cytosol)
   Genes: BN1186_RS03805

7. Propionate kinase, EC 2.7.2.1
   ADP + Propanoyl phosphate ⇌ ATP + Propionate  (cytosol)
   Genes: BN1186_RS03810

8. Acetate Coenzyme A Ligase (ADP-Forming), EC 6.2.1.13
   ATP + CoA + Propionate → ADP + phosphate + Propanoyl-CoA  (cytosol)
   Genes: unknown gene and BN1186_RS04470

Genes: BN1186_RS11560, BN1186_RS11550, BN1186_RS11555, BN1186_RS03710, BN1186_RS01090, BN1186_RS11090, BN1186_RS04470, BN1186_RS13240, BN1186_RS00450, BN1186_RS00445, BN1186_RS04530, BN1186_RS04535, BN1186_RS03810, BN1186_RS03805